# RNA polymerase - Anaerocolumna cellulosilytica
KEGG pathway acel03020
Organism: Anaerocolumna cellulosilytica (Prokaryotes > Bacteria > Clostridia > Anaerocolumna)
Derived from the reference map by orthology, which does not show that the pathway is active here.
Class: Genetic Information Processing > Transcription

Genes
* rpoB (acsn021_42280): DNA-directed RNA polymerase subunit beta [K03043; EC 2.7.7.6]
* rpoC (acsn021_42270): DNA-directed RNA polymerase subunit beta' [K03046; EC 2.7.7.6]
* rpoA (acsn021_03710): DNA-directed RNA polymerase subunit alpha [K03040; EC 2.7.7.6]
* acsn021_23910: hypothetical protein [K03060; EC 2.7.7.6]
